Organism: Cronobacter turicensis z3032. Proteins placed by automatic annotation (unreviewed entries).

Sub-pathway: putrescine from agmatine
Step 1 of 1: agmatinase (EC 3.5.3.11). Genes: speB (Ctu_34740, C9XZU8)
  agmatine + H2O = urea + putrescine [RHEA:13929]

Pathway: putrescine biosynthesis via agmatine pathway (amine and polyamine biosynthesis) in Cronobacter turicensis z3032.
